# Apoptosis - multiple species - Xiphophorus hellerii (green swordtail)
KEGG pathway xhe04215
Organism: Xiphophorus hellerii (green swordtail) (Eukaryotes > Animals > Fishes > other Teleostei)
The steps and any description are KEGG's general ones. This genome's genes are matched to them by orthology.
Class: Cellular Processes > Cell growth and death

Interactions and regulation (reference wiring, genes placed by orthology):
* tnfrsf1a/116725703 [TNFRSF1A] activates fadd.
* fadd activates casp10/116721891 [CASP8]/116722140 [CASP8].
* casp10/116721891 [CASP8]/116722140 [CASP8] activates casp7/116723800 [CASP7].
* bida/bcl2l11 inhibits bcl2b/bcl2l1/116710362 [BCL2L1].
* bcl2b/bcl2l1/116710362 [BCL2L1] inhibits bax/116719101 [BAX].
* 116708264 [DIABLO]/116708322 [DIABLO]/116737304 [DIABLO] inhibits birc2 group (birc2, xiap, birc5b, birc5a).
* birc2 group inhibits casp9, casp7/116723800 [CASP7] and casp3b/casp3a.
* casp9 activates casp7/116723800 [CASP7] and casp3b/casp3a.
* septin4b/116728870 [SEPT4] inhibits birc2 group.
* 116712680 [CYC]/116723680 [CYC] activates apaf1.
* apaf1 activates casp9.
* mapk8a group (mapk8a, mapk10, mapk8b, 116714406 [JNK], 116714445 [JNK]) indirectly activates apaf1.
* birc7 inhibits casp7/116723800 [CASP7].
* nradd/ngfrb/ngfra activates fadd.

Genes:
* apaf1 (116736841): apoptotic protease-activating factor 1 isoform X1 [K02084]
* 116719101: apoptosis regulator BAX [K02159]
* bax (116735411): apoptosis regulator BAX isoform X1 [K02159]
* bcl2b (116721302): apoptosis regulator Bcl-2 [K02161]
* casp3b (116714723): caspase 3 [K02187; EC 3.4.22.56]
* casp3a (116720798): caspase 3 [K02187; EC 3.4.22.56]
* fadd (116719102): FAS-associated death domain protein [K02373]
* bokb (116721548): Bcl-2-related ovarian killer protein [K02561]
* boka (116726229): Bcl-2-related ovarian killer protein [K02561]
* nradd (116717249): tumor necrosis factor receptor superfamily member 16-like [K02583]
* ngfrb (116727319): tumor necrosis factor receptor superfamily member 16-like [K02583]
* ngfra (116735087): tumor necrosis factor receptor superfamily member 16-like [K02583]
* tnfrsf1a (116717097): tumor necrosis factor receptor superfamily member 1A [K03158]
* 116725703: tumor necrosis factor receptor superfamily member 25-like isoform X1 [K03158]
* 116723800: caspase 7 [K04397; EC 3.4.22.60]
* casp7 (116726736): caspase 7 [K04397; EC 3.4.22.60]
* 116721891: caspase 8 [K04398; EC 3.4.22.61]
* 116722140: caspase 8 [K04398; EC 3.4.22.61]
* casp10 (116722737): caspase 8 [K04398; EC 3.4.22.61]
* casp9 (116724932): caspase 9 [K04399; EC 3.4.22.62]
* mapk8a (116712736): mitogen-activated protein kinase 8/9/10 (c-Jun N-terminal kinase) [K04440; EC 2.7.11.24]
* 116714406: mitogen-activated protein kinase 8/9/10 (c-Jun N-terminal kinase) [K04440; EC 2.7.11.24]
* 116714445: mitogen-activated protein kinase 8/9/10 (c-Jun N-terminal kinase) [K04440; EC 2.7.11.24]
* mapk10 (116723818): mitogen-activated protein kinase 10 isoform X1 [K04440; EC 2.7.11.24]
* mapk8b (116726919): mitogen-activated protein kinase 8 isoform X1 [K04440; EC 2.7.11.24]
* 116710362: bcl-2-like protein 1 [K04570]
* bcl2l1 (116723927): bcl-2-like protein 1 [K04570]
* xiap (116714306): E3 ubiquitin-protein ligase XIAP-like [K04725; EC 2.3.2.27]
* bida (116730586): BH3 interacting domain death agonist [K04726]
* becn1 (116726732): beclin-1 isoform X1 [K08334]
* birc5b (116711217): baculoviral IAP repeat-containing protein 5.1-A-like [K08731]
* birc5a (116726670): baculoviral IAP repeat-containing protein 5.2-like [K08731]
* 116712680: cytochrome c [K08738]
* 116723680: cytochrome c [K08738]
* 116708264: diablo homolog, mitochondrial-like isoform X1 [K10522]
* 116708322: diablo homolog, mitochondrial-like isoform X1 [K10522]
* 116737304: diablo homolog, mitochondrial-like isoform X1 [K10522]
* birc6 (116713791): baculoviral IAP repeat-containing protein 6 isoform X1 [K10586; EC 2.3.2.23]
* birc2 (116728331): LOW QUALITY PROTEIN: baculoviral IAP repeat-containing protein 2-like [K16060]
* birc7 (116728343): baculoviral IAP repeat-containing protein 7-like [K16061]
* bcl2l11 (116712594): Bcl-2-like protein 11 [K16341]
* septin4b (116708154): septin-4-like isoform X1 [K16943]
* 116728870: septin-5-like [K16943]
